Ribosome 50S subunit in Acidovorax carolinensis NA2

Genome GCF_002157165.1 (Betaproteobacteria); 28 of 33 orthologous groups present.

- RplA, Ribosomal protein L1 (COG0081): CBP33_RS01630 (WP_086911092.1, 231 aa)
- RplB, Ribosomal protein L2 (COG0090): CBP33_RS01365 (WP_086911059.1, 274 aa)
- RplC, Ribosomal protein L3 (COG0087): CBP33_RS01350 (WP_007847818.1, 224 aa)
- RplD, Ribosomal protein L4 (COG0088): CBP33_RS01355 (WP_008906425.1, 206 aa)
- RplE, Ribosomal protein L5 (COG0094): CBP33_RS16930 (WP_024813854.1, 179 aa)
- RplF, Ribosomal protein L6P/L9E (COG0097): CBP33_RS16915 (WP_086913548.1, 177 aa)
- RplI, Ribosomal protein L9 (COG0359): CBP33_RS13635 (WP_086913018.1, 150 aa)
- RplJ, Ribosomal protein L10 (COG0244): CBP33_RS01635 (WP_007850048.1, 174 aa)
- RplK, Ribosomal protein L11 (COG0080): CBP33_RS01625 (WP_024813807.1, 143 aa)
- RplL, Ribosomal protein L7/L12 (COG0222): CBP33_RS01640 (WP_086911093.1, 124 aa)
- RplM, Ribosomal protein L13 (COG0102): CBP33_RS15570 (WP_056414298.1, 143 aa)
- RplN, Ribosomal protein L14 (COG0093): CBP33_RS16940 (WP_007861702.1, 122 aa)
- RplO, Ribosomal protein L15 (COG0200): CBP33_RS16895 (WP_086913545.1, 143 aa)
- RplP, Ribosomal protein L16/L10AE (COG0197): CBP33_RS01385 (WP_005796975.1, 138 aa)
- RplQ, Ribosomal protein L17 (COG0203): CBP33_RS16860 (WP_086913543.1, 130 aa)
- RplR, Ribosomal protein L18 (COG0256): CBP33_RS16910 (WP_086913547.1, 121 aa)
- RplS, Ribosomal protein L19 (COG0335): CBP33_RS14215 (WP_086913118.1, 128 aa)
- RplU, Ribosomal protein L21 (COG0261): CBP33_RS15025 (WP_024814187.1, 103 aa)
- RplW, Ribosomal protein L23 (COG0089): CBP33_RS01360 (WP_007847815.1, 104 aa)
- RplX, Ribosomal protein L24 (COG0198): CBP33_RS16935 (WP_086913550.1, 106 aa)
- RplY, Ribosomal protein L25 (general stress protein Ctc) (COG1825): CBP33_RS14760 (WP_086913206.1, 212 aa)
- RpmA, Ribosomal protein L27 (COG0211): CBP33_RS15020 (WP_008905145.1, 85 aa)
- RpmB, Ribosomal protein L28 (COG0227): CBP33_RS14315 (WP_086913134.1, 77 aa)
- RpmC, Ribosomal protein L29 (COG0255): CBP33_RS01390 (WP_024813779.1, 64 aa)
- RpmD, Ribosomal protein L30/L7E (COG1841): CBP33_RS16900 (WP_007861725.1, 60 aa)
- RpmE, Ribosomal protein L31 (COG0254): CBP33_RS12325 (WP_005799836.1, 85 aa)
- RpmI, Ribosomal protein L35 (COG0291): CBP33_RS11115 (WP_055402683.1, 67 aa)
- RpmJ, Ribosomal protein L36 (COG0257): CBP33_RS16885 (WP_005793651.1, 37 aa)
Not found in this genome: RplT (COG0292), RplV (COG0091), RpmF (COG0333), RpmG (COG0267), RpmH (COG0230)
